EMBL GEMs Paenibacillus mucilaginosus 3016: Membrane Lipid Metabolism
Organism: Paenibacillus mucilaginosus 3016
35 reactions and 21 genes.
The model file names no subsystems; reactions are grouped by the subsystem or pathway that their identifiers have in BiGG, VMH, KEGG or MetaCyc, so a group may be only a fragment of its pathway.

reaction | equation | compartment | EC | gene rule | PMID
ACOAD1f: Acyl-CoA dehydrogenase (butanoyl-CoA) | Butanoyl-CoA + Flavin adenine dinucleotide oxidized <=> Crotonoyl-CoA + Flavin adenine dinucleotide reduced | cytosol | 1.3.99.3 | WP_014370908.1 | -
ACOAD2f: Acyl-CoA dehydrogenase (hexanoyl-CoA) | Flavin adenine dinucleotide oxidized + Hexanoyl-CoA (n-C6:0CoA) <=> Flavin adenine dinucleotide reduced + Trans-Hex-2-enoyl-CoA | cytosol | 1.3.99.3 | WP_014370908.1 | -
CTECOAI6: 3-cis-2-trans-enoyl-CoA isomerase | Tetradecenoyl-CoA (n-C14:1CoA) <=> Trans-Tetradec-2-enoyl-CoA | cytosol | 5.3.3.8 | WP_014369898.1 | -
CTECOAI7: 3-cis-2-trans-enoyl-CoA isomerase | Hexadecenoyl-CoA (n-C16:1CoA) <=> Trans-Hexadec-2-enoyl-CoA | cytosol | 5.3.3.8 | WP_014369898.1 | -
CTECOAI8: 3-cis-2-trans-enoyl-CoA isomerase | Octadecenoyl-CoA (n-C18:1CoA) <=> Trans-Octadec-2-enoyl-CoA | cytosol | 5.3.3.8 | WP_014369898.1 | -
ECOAH8: 3-hydroxyacyl-CoA dehydratase (3-hydroxyoctadecanoyl-CoA) | (S)-3-Hydroxyoctadecanoyl-CoA <=> H2O + Trans-Octadec-2-enoyl-CoA | cytosol | 4.2.1.134 | WP_013918175.1 | -
ACACT1r: Acetyl-CoA C-acetyltransferase | 2 Acetyl-CoA <=> Acetoacetyl-CoA + Coenzyme A | cytosol | 2.3.1.9 | WP_014369962.1 | -
HACD1: 3-hydroxyacyl-CoA dehydrogenase (acetoacetyl-CoA) | Acetoacetyl-CoA + H+ + Nicotinamide adenine dinucleotide - reduced <=> (S)-3-Hydroxybutanoyl-CoA + Nicotinamide adenine dinucleotide | cytosol | 1.1.1.35 | WP_013917704.1 | -
HACD1i: 3-hydroxyacyl-CoA dehydrogenase (acetoacetyl-CoA) | (S)-3-Hydroxybutanoyl-CoA + Nicotinamide adenine dinucleotide => Acetoacetyl-CoA + H+ + Nicotinamide adenine dinucleotide - reduced | cytosol | 1.1.1.35 | WP_014369898.1 | -
ACACT2r: Acetyl-CoA C-acyltransferase (butanoyl-CoA) (r) | Acetyl-CoA + Butanoyl-CoA <=> 3-Oxohexanoyl-CoA + Coenzyme A | cytosol | 2.3.1.9 | WP_014371729.1 | -
HACD2: 3-hydroxyacyl-CoA dehydrogenase (3-oxohexanoyl-CoA) | 3-Oxohexanoyl-CoA + H+ + Nicotinamide adenine dinucleotide - reduced <=> (S)-3-Hydroxyhexanoyl-CoA + Nicotinamide adenine dinucleotide | cytosol | 1.1.1.35 | WP_013917704.1 or WP_014371730.1 | -
HACD2i: 3-hydroxyacyl-CoA dehydrogenase (3-oxohexanoyl-CoA) | (S)-3-Hydroxyhexanoyl-CoA + Nicotinamide adenine dinucleotide => 3-Oxohexanoyl-CoA + H+ + Nicotinamide adenine dinucleotide - reduced | cytosol | 1.1.1.35 | WP_014369898.1 | -
ACACT3r: Acetyl-CoA C-acyltransferase (hexanoyl-CoA) (r) | Acetyl-CoA + Hexanoyl-CoA (n-C6:0CoA) <=> 3-Oxooctanoyl-CoA + Coenzyme A | cytosol | 2.3.1.9 | WP_014371729.1 | -
HACD3: 3-hydroxyacyl-CoA dehydrogenase (3-oxooctanoyl-CoA) | 3-Oxooctanoyl-CoA + H+ + Nicotinamide adenine dinucleotide - reduced <=> (S)-3-Hydroxyoctanoyl-CoA + Nicotinamide adenine dinucleotide | cytosol | 1.1.1.35 | WP_013917704.1 or WP_014371730.1 | -
HACD3i: 3-hydroxyacyl-CoA dehydrogenase (3-oxooctanoyl-CoA) | (S)-3-Hydroxyoctanoyl-CoA + Nicotinamide adenine dinucleotide => 3-Oxooctanoyl-CoA + H+ + Nicotinamide adenine dinucleotide - reduced | cytosol | 1.1.1.35 | WP_014369898.1 | -
ACACT4r: Acetyl-CoA C-acyltransferase (octanoyl-CoA) (r) | Acetyl-CoA + Octanoyl-CoA (n-C8:0CoA) <=> 3-Oxodecanoyl-CoA + Coenzyme A | cytosol | 2.3.1.9 | WP_014371729.1 | -
HACD4: 3-hydroxyacyl-CoA dehydrogenase (3-oxodecanoyl-CoA) | 3-Oxodecanoyl-CoA + H+ + Nicotinamide adenine dinucleotide - reduced <=> (S)-3-Hydroxydecanoyl-CoA + Nicotinamide adenine dinucleotide | cytosol | 1.1.1.35 | WP_013917704.1 or WP_014371730.1 | -
HACD4i: 3-hydroxyacyl-CoA dehydrogenase (3-oxodecanoyl-CoA) | (S)-3-Hydroxydecanoyl-CoA + Nicotinamide adenine dinucleotide => 3-Oxodecanoyl-CoA + H+ + Nicotinamide adenine dinucleotide - reduced | cytosol | 1.1.1.35 | WP_014369898.1 | -
ACACT7r: Acetyl-CoA C-acyltransferase (tetradecanoyl-CoA) (r) | Acetyl-CoA + Tetradecanoyl-CoA (n-C14:0CoA) <=> 3-Oxohexadecanoyl-CoA + Coenzyme A | cytosol | 2.3.1.9 | WP_014371729.1 | -
HACD7: 3-hydroxyacyl-CoA dehydrogenase (3-oxohexadecanoyl-CoA) | 3-Oxohexadecanoyl-CoA + H+ + Nicotinamide adenine dinucleotide - reduced <=> (S)-3-Hydroxyhexadecanoyl-CoA + Nicotinamide adenine dinucleotide | cytosol | 1.1.1.35 | WP_013917704.1 or WP_014371730.1 | -
HACD7i: 3-hydroxyacyl-CoA dehydrogenase (3-oxohexadecanoyl-CoA) | (S)-3-Hydroxyhexadecanoyl-CoA + Nicotinamide adenine dinucleotide => 3-Oxohexadecanoyl-CoA + H+ + Nicotinamide adenine dinucleotide - reduced | cytosol | 1.1.1.35 | WP_014369898.1 | -
ACACT8r: Acetyl-CoA acyltransferase (hexadecanoyl-CoA), (r) | 3-Oxooctadecanoyl-CoA + Coenzyme A <=> Acetyl-CoA + Palmitoyl-CoA (n-C16:0CoA) | cytosol | - | - | -
ACCOAC: Acetyl-CoA carboxylase | Acetyl-CoA + ATP + Bicarbonate => ADP + H+ + Malonyl-CoA + Phosphate | cytosol | 6.4.1.2 | WP_013915002.1 and WP_013915003.1 and WP_013916393.1 and WP_013916394.1 and WP_013916542.1 | -
MCOATA: Malonyl-CoA-ACP transacylase | Acyl carrier protein + Malonyl-CoA <=> Coenzyme A + Malonyl-[acyl-carrier protein] | cytosol | 2.3.1.86 | WP_014369464.1 | -
KAS14: Beta-ketoacyl-ACP synthase | Acetyl-ACP + H+ + Malonyl-[acyl-carrier protein] => Acyl carrier protein + Acetoacetyl-ACP + CO2 | cytosol | 2.3.1.86 | WP_013918162.1 or WP_013919533.1 or WP_013919537.1 or WP_014370600.1 or (WP_013919533.1 and WP_013919537.1) | -
ACOATA: Acetyl-CoA ACP transacylase | Acyl carrier protein + Acetyl-CoA <=> Acetyl-ACP + Coenzyme A | cytosol | 2.3.1.86 | WP_013918162.1 or WP_013919533.1 or WP_013919537.1 | -
KAS15: Beta-ketoacyl-ACP synthase (2) | Acetyl-CoA + H+ + Malonyl-[acyl-carrier protein] => Acetoacetyl-ACP + CO2 + Coenzyme A | cytosol | 2.3.1.180 | WP_013918162.1 or WP_013919533.1 or WP_013919537.1 or (WP_013919533.1 and WP_013919537.1) | -
KAS16: 3-hydroxy-myristoyl-ACP synthesis | Dodecanoyl-ACP (n-C12:0ACP) + 2 H+ + Malonyl-[acyl-carrier protein] + Nicotinamide adenine dinucleotide phosphate - reduced => (R)-3-Hydroxytetradecanoyl-[acyl-carrier protein] + Acyl carrier protein + CO2 + Nicotinamide adenine dinucleotide phosphate | cytosol | - | (WP_014370214.1 and WP_014370600.1) or (WP_013917122.1 and WP_013919533.1 and WP_013919537.1) or (WP_013919533.1 and WP_013919535.1 and WP_013919537.1) or (WP_013919533.1 and WP_013919537.1 and WP_014368944.1) | -
MACPD: Malonyl-ACP decarboxylase | H+ + Malonyl-[acyl-carrier protein] => Acetyl-ACP + CO2 | cytosol | 4.1.1.87 | WP_013918162.1 or WP_013919533.1 or WP_013919537.1 | -
HACD5: 3-hydroxyacyl-CoA dehydrogenase (3-oxododecanoyl-CoA) | 3-Oxododecanoyl-CoA + H+ + Nicotinamide adenine dinucleotide - reduced <=> (S)-3-Hydroxydodecanoyl-CoA + Nicotinamide adenine dinucleotide | cytosol | 1.1.1.35 | WP_013917704.1 or WP_014371730.1 | -
HACD5i: 3-hydroxyacyl-CoA dehydrogenase (3-oxododecanoyl-CoA) | (S)-3-Hydroxydodecanoyl-CoA + Nicotinamide adenine dinucleotide => 3-Oxododecanoyl-CoA + H+ + Nicotinamide adenine dinucleotide - reduced | cytosol | 1.1.1.35 | WP_014369898.1 | -
HACD6: 3-hydroxyacyl-CoA dehydrogenase (3-oxotetradecanoyl-CoA) | 3-Oxotetradecanoyl-CoA + H+ + Nicotinamide adenine dinucleotide - reduced <=> (S)-3-Hydroxytetradecanoyl-CoA + Nicotinamide adenine dinucleotide | cytosol | 1.1.1.35 | WP_013917704.1 or WP_014371730.1 | -
HACD6i: 3-hydroxyacyl-CoA dehydrogenase (3-oxotetradecanoyl-CoA) | (S)-3-Hydroxytetradecanoyl-CoA + Nicotinamide adenine dinucleotide => 3-Oxotetradecanoyl-CoA + H+ + Nicotinamide adenine dinucleotide - reduced | cytosol | 1.1.1.35 | WP_014369898.1 | -
HACD8: 3-hydroxyacyl-CoA dehydrogenase (3-oxooctadecanoyl-CoA), peroxisomal | 3-Oxooctadecanoyl-CoA + H+ + Nicotinamide adenine dinucleotide - reduced <=> (S)-3-Hydroxyoctadecanoyl-CoA + Nicotinamide adenine dinucleotide | cytosol | 1.1.1.35 | WP_013917704.1 | -
HACD8i: 3-hydroxyacyl-CoA dehydrogenase (3-oxooctadecanoyl-CoA) | (S)-3-Hydroxyoctadecanoyl-CoA + Nicotinamide adenine dinucleotide => 3-Oxooctadecanoyl-CoA + H+ + Nicotinamide adenine dinucleotide - reduced | cytosol | 1.1.1.35 | WP_014369898.1 | -

Genes: WP_014369962.1, WP_014371729.1, WP_013915002.1, WP_013915003.1, WP_013916393.1, WP_013916394.1, WP_013916542.1, WP_014370908.1, WP_013918162.1, WP_013919533.1, WP_013919537.1, WP_014369898.1, WP_013918175.1, WP_013917704.1, WP_014371730.1, WP_014370600.1, WP_014370214.1, WP_013917122.1, WP_013919535.1, WP_014368944.1, WP_014369464.1